Glycerol degradation via glycerol kinase pathway in Aquella oligotrophica

Class: Polyol metabolism. Proteins placed by automatic annotation (unreviewed entries).

Sub-pathway: sn-glycerol 3-phosphate from glycerol
Step 1 of 1: glycerol kinase (EC 2.7.1.30). Genes: glpK (CUN60_08055, A0A2I7N728)
  glycerol + ATP = sn-glycerol 3-phosphate + ADP + H(+) [RHEA:21644]
